A KEGG organism pathway
Organism: Tolumonas auensis (Prokaryotes > Bacteria > other Gammaproteobacteria > Tolumonas)
Genes are placed on KEGG's reference pathway by orthology. The organism may not use every step.

[Reactions]
- L-Tyrosine <=> 3-(4-Hydroxyphenyl)pyruvate. L-Tyrosine + 2-Oxoglutarate <=> 3-(4-Hydroxyphenyl)pyruvate + L-Glutamate (R00734, EC 2.6.1.57, 2.6.1.9). Catalysed by histidinol-phosphate aminotransferase: Tola_1737; aromatic-amino-acid transaminase: Tola_1467, Tola_1524.
- Prephenate => 3-(4-Hydroxyphenyl)pyruvate. Prephenate + NAD+ <=> 3-(4-Hydroxyphenyl)pyruvate + CO2 + NADH + H+ (R01728, EC 1.3.1.12). Catalysed by chorismate mutase / prephenate dehydrogenase: Tola_1377.

Name of this pathway: Novobiocin biosynthesis - Tolumonas auensis
KEGG pathway tau00401
Class: Metabolism > Biosynthesis of other secondary metabolites
